Organism: Deinococcus radiodurans R1 ATCC 13939 DSM 20539, genome GCF_000008565.1 (Deinococcota); 8 of 12 orthologous groups of one pathway present.

- ModA, ABC-type molybdate transport system, periplasmic component (COG0725): DR_RS14445 (WP_010889429.1, 251 aa)
- MoaC, Molybdenum cofactor biosynthesis enzyme MoaC (COG0315; EC 4.6.1.17): DR_RS13230 (WP_010889196.1, 168 aa)
  (8S)-3',8-cyclo-7,8-dihydroguanosine 5'-triphosphate = cyclic pyranopterin phosphate + diphosphate
- MoaE, Molybdopterin synthase catalytic subunit MoaE (COG0314; EC 2.8.1.12): DR_RS13425 (WP_010889231.1, 229 aa)
  2 [molybdopterin-synthase sulfur-carrier protein]-C-terminal-Gly-aminoethanethioate + cyclic pyranopterin phosphate + H2O = molybdopterin + 2 [molybdopterin-synthase sulfur-carrier protein]-C-terminal Gly-Gly + 2 H(+)
- MoaD, Molybdopterin synthase sulfur carrier subunit MoaD (COG1977; EC 2.8.1.12): DR_RS13425 (WP_010889231.1, 229 aa)
  2 [molybdopterin-synthase sulfur-carrier protein]-C-terminal-Gly-aminoethanethioate + cyclic pyranopterin phosphate + H2O = molybdopterin + 2 [molybdopterin-synthase sulfur-carrier protein]-C-terminal Gly-Gly + 2 H(+)
- MobA, Molybdopterin-guanine dinucleotide biosynthesis protein A (COG0746; EC 2.7.7.77): DR_RS03360 (WP_010887290.1, 193 aa)
  Mo-molybdopterin + GTP + H(+) = Mo-molybdopterin guanine dinucleotide + diphosphate
- ThiF, Molybdopterin biosynthesis adenylyltransferase (COG0476; EC 2.7.7.80): DR_RS11665 (WP_010888897.1, 235 aa)
  [molybdopterin-synthase sulfur-carrier protein]-C-terminal Gly-Gly + ATP + H(+) = [molybdopterin-synthase sulfur-carrier protein]-C-terminal Gly-Gly-AMP + diphosphate
- MoeA, Molybdopterin Mo-transferase (COG0303; EC 2.10.1.1): DR_RS00405 (WP_010886724.1, 401 aa)
  adenylyl-molybdopterin + molybdate = Mo-molybdopterin + AMP + H(+)
- MoaB, Molybdopterin adenylyltransferase MoaB/MogA (COG0521; EC 2.7.7.75): DR_RS06655 (WP_010887935.1, 272 aa)
  molybdopterin + ATP + H(+) = adenylyl-molybdopterin + diphosphate
Not found in this genome: ModB (COG4149), ModC (COG4148), MoaA (COG2896), MobB (COG1763)

Pathway or system: Molybdopterin biosynthesis.
